Pathway: Cationic antimicrobial peptide (CAMP) resistance - Alistipes senegalensis
KEGG pathway asen01503
Organism: Alistipes senegalensis (Prokaryotes > Bacteria > Bacteroidota > Alistipes)
Derived from the reference map by orthology, which does not show that the pathway is active here.
Only part of this genome's gene assignments is listed here.
Class: Human Diseases > Drug resistance: antimicrobial

Interactions and regulation (reference wiring, genes placed by orthology):
Key: -> activation, -| inhibition, => induced expression, =| repressed expression, --- binding, -+- dissociation, ..> indirect effect, -/- lost interaction, ... state change.
NQ519_15140 [acrB] --- NQ519_08310 [tolC]
lpxA -> KDO2-lipid A

Genes:
lpxA (NQ519_11670): UDP-N-acetylglucosamine acyltransferase [K00677; EC 2.3.1.129]
NQ519_08310: TolC family protein [K12340]
NQ519_15140: efflux RND transporter permease subunit [K18138]
